Pathway: Quorum sensing - Bifidobacterium adolescentis ATCC 15703
KEGG pathway bad02024
Organism: Bifidobacterium adolescentis ATCC 15703 (Prokaryotes > Bacteria > Actinomycetota > Bifidobacterium)
Genes are placed on KEGG's reference pathway by orthology. The organism may not use every step.
Class: Cellular Processes > Cellular community - prokaryotes

Quorum sensing (QS) is a regulatory system that allows bacteria to share information about cell density and adjust gene expression accordingly. All QS bacteria produce and release chemical signal molecules called autoinducers (AIs) that increase in concentration as a function of cell density. The most commonly studied AIs belong to one of the following three categories: acylated homoserine lactones, also referred to as AI-1, used by Gram-negative bacteria; peptide signals, used by Gram-positive bacteria; and AI-2, used by both Gram-negative and Gram-positive bacteria. QS can be divided into at least 4 steps: production of AIs by the bacterial cell; release of AIs, either actively or passively, into the surrounding environment; recognition of AIs by specific receptors; and leading to changes in gene regulation once they exceed a threshold concentration. The processes controlled by QS include virulence, competence, conjugation, antibiotic production, motility, sporulation, and biofilm formation.

Interactions and regulation (reference wiring, genes placed by orthology)
* BAD_0493 [luxS] is linked to R-THMF (relation type not given).

Genes
* BAD_0493: autoinducer-2 production protein LuxS [K07173; EC 4.4.1.21]
* trpE (BAD_0789): anthranilate synthase component I [K01657; EC 4.1.3.27]
* aroG2 (BAD_0273): phospho-2-dehydro-3-deoxyheptonate aldolase [K01626; EC 2.5.1.54]
* aroG (BAD_0274): phospho-2-keto-3-deoxyheptonate aldolase [K01626; EC 2.5.1.54]
* BAD_0187: possible solute binding protein of ABC transporter system [K02055]
* BAD_0189: possible permease of ABC transporter [K02053]
* BAD_0188: possible permease protein of ABC transporter system [K02054]
* msiK (BAD_0190): similar to ATP binding protein of ABC transporter [K02052]
* BAD_0443: solute binding protein of ABC transporter for branched-chain amino acids [K01999]
* LivF (BAD_0074): branched-chain amino acid transport system substrate-binding protein [K01999]
* BAD_0444: permease of ABC transporter for branched-chain amino acids [K01997]
* BAD_0070: branched-chain amino acid ABC-type transport system permease components [K01997]
* BAD_0445: permease of ABC transporter for branched-chain amino acids [K01998]
* BAD_0071: branched-chain amino acid transport system permease protein [K01998]
* BAD_0446: ATP binding protein of ABC transporter for branched-chain amino acids [K01995]
* BAD_0072: branched-chain amino acid transport system ATP-binding protein [K01995]
* LivF (BAD_0073): ABC-type branched-chain amino acid transport systems ATPase component [K01996]
* BAD_0447: ATP binding protein of ABC transporter for branched-chain amino acids [K01996]
* BAD_1311: large protein with C-terminal fibronectin type III domain [K20276]
* fadD1 (BAD_1409): probable long-chain-fatty acid CoA ligase [K01897; EC 6.2.1.3]
* fadD2 (BAD_0724): long-chain-fatty-acid-CoA ligase [K01897; EC 6.2.1.3]
* fadD4 (BAD_0774): probable long-chain-fatty-acid--CoA ligase [K01897; EC 6.2.1.3]
* fadD3 (BAD_0779): possible long-chain-fatty acid CoA ligase [K01897; EC 6.2.1.3]
* BAD_1337: probable transcriptional regulator with cyclic nucleotide-binding domain [K10914]
* BAD_1030: mannan endo-1,4-beta-mannosidase precursor [K01218; EC 3.2.1.78]
* ribD (BAD_0418): riboflavin biosynthesis protein RibD [K11752; EC 3.5.4.26, 1.1.1.193]
* BAD_0500: integral membrane protein [K09936]
* dppA2 (BAD_1062): ABC-type transpoter [K15580]
* dppA2 (BAD_1172): ABC-type transpoter [K15580]
* dppB (BAD_1061): probable permease protein of ABC-transporter for peptides [K15581]
* dppC (BAD_1060): probable permease protein of ABC-transporter for peptides [K15582]
* dppD (BAD_1059): dipeptide transport ATP-binding protein [K10823, K15583]
* BAD_1094: probable solute-binding protein of ABC transporter for peptides [K02035]
* BAD_0479: solute binding protein of ABC transporter systemy for peptides [K02035]
* BAD_1449: probable solute binding protein of ABC transporter system [K02035]
* BAD_1093: probable permease of ABC transporter for peptides [K02033]
* BAD_0480: similar to ABC transporter permease protein for peptides [K02033]
* BAD_1092: probable permease of ABC transporter for peptides [K02034]
* BAD_0481: probable ABC transporter permease protein for peptides [K02034]
* dppD (BAD_1091): ATP binding protein of ABC transporter [K02031]
* oppD (BAD_0482): probable ATP-binding protein of ABC transporter system for peptides [K02031]
* oppF (BAD_0483): probable ATP binding protein of ABC transporter for peptides [K02032]
* oxaA (BAD_1628): membrane protein oxaA [K03217]
* secE (BAD_0245): preprotein translocase SecE subunit [K03073]
* secG (BAD_0833): protein-export membrane protein SecG [K03075]
* secY (BAD_0341): preprotein translocase SecY subunit [K03076]
* BAD_0806: hypothetical protein [K03210]
* secA1 (BAD_1020): preprotein translocase SecA subunit [K03070; EC 7.4.2.8]
* ftsY (BAD_0111): FtsY signal recognition particle [K03110]
* ffh (BAD_0211): signal recognition particle protein [K03106; EC 3.6.5.4]
